Organism: Thermotomaculum hydrothermale. Proteins placed by automatic annotation (unreviewed entries).

Sub-pathway: protein N(6)-(lipoyl)lysine from octanoyl-[acyl-carrier-protein]
Step 2 of 2: lipoyl synthase (EC 2.8.1.8). Genes: lipA (TTHT_0492, A0A7R6PPP9)
  [[Fe-S] cluster scaffold protein carrying a second [4Fe-4S](2+) cluster] + N(6)-octanoyl-L-lysyl-[protein] + 2 oxidized [2Fe-2S]-[ferredoxin] + 2 S-adenosyl-L-methionine + 4 H(+) = [[Fe-S] cluster scaffold protein] + N(6)-[(R)-dihydrolipoyl]-L-lysyl-[protein] + 4 Fe(3+) + 2 hydrogen sulfide + 2 5'-deoxyadenosine + 2 L-methionine + 2 reduced [2Fe-2S]-[ferredoxin] [RHEA:16585]

Pathway: protein lipoylation via endogenous pathway (protein modification) in Thermotomaculum hydrothermale.
